Organism: Helianthus annuus
Source: MapMan bin assignment (PLAZA 5.0)

Genes assigned to this bin (2):
- HanXRQChr04g0127651
- HanXRQChr10g0282751

MapMan bin: DNA damage response > nucleotide excision repair (NER) > multi-functional TFIIh complex > core module > subunit XPD
Identifier: 14.6.3.2.1
Parent bin: DNA damage response > nucleotide excision repair (NER) > multi-functional TFIIh complex > core module
